Fatty acid biosynthesis - Musicola paradisiaca
KEGG pathway dda00061
Organism: Musicola paradisiaca (Prokaryotes > Bacteria > Enterobacteria > Musicola)
Derived from the reference map by orthology, which does not show that the pathway is active here.
Class: Metabolism > Lipid metabolism

Fatty acid biosynthesis, elongation (module M00083, complete in this genome):
1. Acetyl-[acyl-carrier protein] + Malonyl-[acyl-carrier protein] => Acetoacetyl-[acp]. Acetyl-[acyl-carrier protein] + Malonyl-[acyl-carrier protein] <=> Acetoacetyl-[acp] + CO2 + Acyl-carrier protein (R04355, EC 2.3.1.179, 2.3.1.41). Catalysed by 3-oxoacyl-[acyl-carrier-protein] synthase I: Dd703_2585; 3-oxoacyl-[acyl-carrier-protein] synthase II: Dd703_1589.
2. Acetoacetyl-[acp] <=> (3R)-3-Hydroxybutanoyl-[acyl-carrier protein]. (3R)-3-Hydroxybutanoyl-[acyl-carrier protein] + NADP+ <=> Acetoacetyl-[acp] + NADPH + H+ (R04533, EC 1.1.1.100). Catalysed by 3-oxoacyl-[acyl-carrier protein] reductase: Dd703_0684, Dd703_1587, Dd703_1811.
3. (3R)-3-Hydroxybutanoyl-[acyl-carrier protein] <=> But-2-enoyl-[acyl-carrier protein]. (3R)-3-Hydroxybutanoyl-[acyl-carrier protein] <=> But-2-enoyl-[acyl-carrier protein] + H2O (R04428, EC 4.2.1.59). Catalysed by 3-hydroxyacyl-[acyl-carrier protein] dehydratase / trans-2-decenoyl-[acyl-carrier protein] isomerase: Dd703_1563; 3-hydroxyacyl-[acyl-carrier-protein] dehydratase: Dd703_2969.
4. But-2-enoyl-[acyl-carrier protein] <=> Butyryl-[acp]. Butyryl-[acp] + NAD+ <=> But-2-enoyl-[acyl-carrier protein] + NADH + H+ (R04429, EC 1.3.1.9). Catalysed by enoyl-[acyl-carrier protein] reductase I: Dd703_1713. Alternatively: Butyryl-[acp] + NADP+ <=> But-2-enoyl-[acyl-carrier protein] + NADPH + H+ (R04430, EC 1.3.1.10). Catalysed by enoyl-[acyl-carrier protein] reductase I: Dd703_1713.
5. Butyryl-[acp] + Malonyl-[acyl-carrier protein] => 3-Oxohexanoyl-[acp]. Butyryl-[acp] + Malonyl-[acyl-carrier protein] <=> 3-Oxohexanoyl-[acp] + CO2 + Acyl-carrier protein (R04952, EC 2.3.1.179, 2.3.1.41). Catalysed by 3-oxoacyl-[acyl-carrier-protein] synthase I: Dd703_2585; 3-oxoacyl-[acyl-carrier-protein] synthase II: Dd703_1589.
6. 3-Oxohexanoyl-[acp] <=> (3R)-3-Hydroxyhexanoyl-[acyl-carrier protein]. (3R)-3-Hydroxyhexanoyl-[acyl-carrier protein] + NADP+ <=> 3-Oxohexanoyl-[acp] + NADPH + H+ (R04953, EC 1.1.1.100). Catalysed by 3-oxoacyl-[acyl-carrier protein] reductase: Dd703_0684, Dd703_1587, Dd703_1811.
7. (3R)-3-Hydroxyhexanoyl-[acyl-carrier protein] <=> trans-Hex-2-enoyl-[acp]. (3R)-3-Hydroxyhexanoyl-[acyl-carrier protein] <=> trans-Hex-2-enoyl-[acp] + H2O (R04954, EC 4.2.1.59). Catalysed by 3-hydroxyacyl-[acyl-carrier protein] dehydratase / trans-2-decenoyl-[acyl-carrier protein] isomerase: Dd703_1563; 3-hydroxyacyl-[acyl-carrier-protein] dehydratase: Dd703_2969.
8. trans-Hex-2-enoyl-[acp] <=> Hexanoyl-[acp]. Hexanoyl-[acp] + NAD+ <=> trans-Hex-2-enoyl-[acp] + NADH + H+ (R04955, EC 1.3.1.9). Catalysed by enoyl-[acyl-carrier protein] reductase I: Dd703_1713. Alternatively: Hexanoyl-[acp] + NADP+ <=> trans-Hex-2-enoyl-[acp] + NADPH + H+ (R04956, EC 1.3.1.10). Catalysed by enoyl-[acyl-carrier protein] reductase I: Dd703_1713.
9. Hexanoyl-[acp] + Malonyl-[acyl-carrier protein] => 3-Oxooctanoyl-[acp]. Hexanoyl-[acp] + Malonyl-[acyl-carrier protein] <=> 3-Oxooctanoyl-[acp] + CO2 + Acyl-carrier protein (R04957, EC 2.3.1.179, 2.3.1.41). Catalysed by 3-oxoacyl-[acyl-carrier-protein] synthase I: Dd703_2585; 3-oxoacyl-[acyl-carrier-protein] synthase II: Dd703_1589.
10. 3-Oxooctanoyl-[acp] <=> (3R)-3-Hydroxyoctanoyl-[acyl-carrier protein]. (3R)-3-Hydroxyoctanoyl-[acyl-carrier protein] + NADP+ <=> 3-Oxooctanoyl-[acp] + NADPH + H+ (R04536, EC 1.1.1.100). Catalysed by 3-oxoacyl-[acyl-carrier protein] reductase: Dd703_0684, Dd703_1587, Dd703_1811.
11. (3R)-3-Hydroxyoctanoyl-[acyl-carrier protein] <=> trans-Oct-2-enoyl-[acp]. (3R)-3-Hydroxyoctanoyl-[acyl-carrier protein] <=> trans-Oct-2-enoyl-[acp] + H2O (R04537, EC 4.2.1.59). Catalysed by 3-hydroxyacyl-[acyl-carrier protein] dehydratase / trans-2-decenoyl-[acyl-carrier protein] isomerase: Dd703_1563; 3-hydroxyacyl-[acyl-carrier-protein] dehydratase: Dd703_2969.
12. trans-Oct-2-enoyl-[acp] <=> Octanoyl-[acp]. Octanoyl-[acp] + NAD+ <=> trans-Oct-2-enoyl-[acp] + NADH + H+ (R04958, EC 1.3.1.9). Catalysed by enoyl-[acyl-carrier protein] reductase I: Dd703_1713. Alternatively: Octanoyl-[acp] + NADP+ <=> trans-Oct-2-enoyl-[acp] + NADPH + H+ (R04959, EC 1.3.1.10). Catalysed by enoyl-[acyl-carrier protein] reductase I: Dd703_1713.
13. Octanoyl-[acp] + Malonyl-[acyl-carrier protein] => 3-Oxodecanoyl-[acp]. Octanoyl-[acp] + Malonyl-[acyl-carrier protein] <=> 3-Oxodecanoyl-[acp] + CO2 + Acyl-carrier protein (R04960, EC 2.3.1.179, 2.3.1.41). Catalysed by 3-oxoacyl-[acyl-carrier-protein] synthase I: Dd703_2585; 3-oxoacyl-[acyl-carrier-protein] synthase II: Dd703_1589.
14. 3-Oxodecanoyl-[acp] <=> (3R)-3-Hydroxydecanoyl-[acyl-carrier protein]. (3R)-3-Hydroxydecanoyl-[acyl-carrier protein] + NADP+ <=> 3-Oxodecanoyl-[acp] + NADPH (R04534, EC 1.1.1.100). Catalysed by 3-oxoacyl-[acyl-carrier protein] reductase: Dd703_0684, Dd703_1587, Dd703_1811.
15. (3R)-3-Hydroxydecanoyl-[acyl-carrier protein] <=> trans-Dec-2-enoyl-[acp]. (3R)-3-Hydroxydecanoyl-[acyl-carrier protein] <=> trans-Dec-2-enoyl-[acp] + H2O (R04535, EC 4.2.1.59). Catalysed by 3-hydroxyacyl-[acyl-carrier protein] dehydratase / trans-2-decenoyl-[acyl-carrier protein] isomerase: Dd703_1563; 3-hydroxyacyl-[acyl-carrier-protein] dehydratase: Dd703_2969.
16. trans-Dec-2-enoyl-[acp] <=> Decanoyl-[acp]. Decanoyl-[acp] + NAD+ <=> trans-Dec-2-enoyl-[acp] + NADH + H+ (R04961, EC 1.3.1.9). Catalysed by enoyl-[acyl-carrier protein] reductase I: Dd703_1713. Alternatively: Decanoyl-[acp] + NADP+ <=> trans-Dec-2-enoyl-[acp] + NADPH + H+ (R04962, EC 1.3.1.10). Catalysed by enoyl-[acyl-carrier protein] reductase I: Dd703_1713.
17. Decanoyl-[acp] + Malonyl-[acyl-carrier protein] => 3-Oxododecanoyl-[acp]. Decanoyl-[acp] + Malonyl-[acyl-carrier protein] <=> 3-Oxododecanoyl-[acp] + CO2 + Acyl-carrier protein (R04963, EC 2.3.1.179, 2.3.1.41). Catalysed by 3-oxoacyl-[acyl-carrier-protein] synthase I: Dd703_2585; 3-oxoacyl-[acyl-carrier-protein] synthase II: Dd703_1589.
18. 3-Oxododecanoyl-[acp] <=> (3R)-3-Hydroxydodecanoyl-[acyl-carrier protein]. (3R)-3-Hydroxydodecanoyl-[acyl-carrier protein] + NADP+ <=> 3-Oxododecanoyl-[acp] + NADPH + H+ (R04964, EC 1.1.1.100). Catalysed by 3-oxoacyl-[acyl-carrier protein] reductase: Dd703_0684, Dd703_1587, Dd703_1811.
19. (3R)-3-Hydroxydodecanoyl-[acyl-carrier protein] <=> trans-Dodec-2-enoyl-[acp]. (3R)-3-Hydroxydodecanoyl-[acyl-carrier protein] <=> trans-Dodec-2-enoyl-[acp] + H2O (R04965, EC 4.2.1.59). Catalysed by 3-hydroxyacyl-[acyl-carrier protein] dehydratase / trans-2-decenoyl-[acyl-carrier protein] isomerase: Dd703_1563; 3-hydroxyacyl-[acyl-carrier-protein] dehydratase: Dd703_2969.
20. trans-Dodec-2-enoyl-[acp] <=> Dodecanoyl-[acyl-carrier protein]. Dodecanoyl-[acyl-carrier protein] + NAD+ <=> trans-Dodec-2-enoyl-[acp] + NADH + H+ (R04724, EC 1.3.1.9). Catalysed by enoyl-[acyl-carrier protein] reductase I: Dd703_1713. Alternatively: Dodecanoyl-[acyl-carrier protein] + NADP+ <=> trans-Dodec-2-enoyl-[acp] + NADPH + H+ (R04725, EC 1.3.1.10). Catalysed by enoyl-[acyl-carrier protein] reductase I: Dd703_1713.
21. Dodecanoyl-[acyl-carrier protein] + Malonyl-[acyl-carrier protein] => 3-Oxotetradecanoyl-[acp]. Dodecanoyl-[acyl-carrier protein] + Malonyl-[acyl-carrier protein] <=> 3-Oxotetradecanoyl-[acp] + CO2 + Acyl-carrier protein (R04726, EC 2.3.1.179, 2.3.1.41). Catalysed by 3-oxoacyl-[acyl-carrier-protein] synthase I: Dd703_2585; 3-oxoacyl-[acyl-carrier-protein] synthase II: Dd703_1589.
22. 3-Oxotetradecanoyl-[acp] <=> (3R)-3-Hydroxytetradecanoyl-[acyl-carrier protein]. (3R)-3-Hydroxytetradecanoyl-[acyl-carrier protein] + NADP+ <=> 3-Oxotetradecanoyl-[acp] + NADPH + H+ (R04566, EC 1.1.1.100). Catalysed by 3-oxoacyl-[acyl-carrier protein] reductase: Dd703_0684, Dd703_1587, Dd703_1811.
23. (3R)-3-Hydroxytetradecanoyl-[acyl-carrier protein] <=> trans-Tetradec-2-enoyl-[acp]. (3R)-3-Hydroxytetradecanoyl-[acyl-carrier protein] <=> trans-Tetradec-2-enoyl-[acp] + H2O (R04568, EC 4.2.1.59). Catalysed by 3-hydroxyacyl-[acyl-carrier protein] dehydratase / trans-2-decenoyl-[acyl-carrier protein] isomerase: Dd703_1563; 3-hydroxyacyl-[acyl-carrier-protein] dehydratase: Dd703_2969.
24. trans-Tetradec-2-enoyl-[acp] <=> Tetradecanoyl-[acp]. Tetradecanoyl-[acp] + NAD+ <=> trans-Tetradec-2-enoyl-[acp] + NADH + H+ (R04966, EC 1.3.1.9). Catalysed by enoyl-[acyl-carrier protein] reductase I: Dd703_1713. Alternatively: Tetradecanoyl-[acp] + NADP+ <=> trans-Tetradec-2-enoyl-[acp] + NADPH + H+ (R04967, EC 1.3.1.10). Catalysed by enoyl-[acyl-carrier protein] reductase I: Dd703_1713.
25. Tetradecanoyl-[acp] + Malonyl-[acyl-carrier protein] => 3-Oxohexadecanoyl-[acp]. Tetradecanoyl-[acp] + Malonyl-[acyl-carrier protein] <=> 3-Oxohexadecanoyl-[acp] + CO2 + Acyl-carrier protein (R04968, EC 2.3.1.179, 2.3.1.41). Catalysed by 3-oxoacyl-[acyl-carrier-protein] synthase I: Dd703_2585; 3-oxoacyl-[acyl-carrier-protein] synthase II: Dd703_1589.
26. 3-Oxohexadecanoyl-[acp] <=> (3R)-3-Hydroxypalmitoyl-[acyl-carrier protein]. (3R)-3-Hydroxypalmitoyl-[acyl-carrier protein] + NADP+ <=> 3-Oxohexadecanoyl-[acp] + NADPH + H+ (R04543, EC 1.1.1.100). Catalysed by 3-oxoacyl-[acyl-carrier protein] reductase: Dd703_0684, Dd703_1587, Dd703_1811.
27. (3R)-3-Hydroxypalmitoyl-[acyl-carrier protein] <=> trans-Hexadec-2-enoyl-[acp]. (3R)-3-Hydroxypalmitoyl-[acyl-carrier protein] <=> trans-Hexadec-2-enoyl-[acp] + H2O (R04544, EC 4.2.1.59). Catalysed by 3-hydroxyacyl-[acyl-carrier protein] dehydratase / trans-2-decenoyl-[acyl-carrier protein] isomerase: Dd703_1563; 3-hydroxyacyl-[acyl-carrier-protein] dehydratase: Dd703_2969.
28. trans-Hexadec-2-enoyl-[acp] <=> Hexadecanoyl-[acp]. Hexadecanoyl-[acp] + NAD+ <=> trans-Hexadec-2-enoyl-[acp] + NADH + H+ (R04969, EC 1.3.1.9). Catalysed by enoyl-[acyl-carrier protein] reductase I: Dd703_1713. Alternatively: Hexadecanoyl-[acp] + NADP+ <=> trans-Hexadec-2-enoyl-[acp] + NADPH + H+ (R04970, EC 1.3.1.10). Catalysed by enoyl-[acyl-carrier protein] reductase I: Dd703_1713.

Fatty acid biosynthesis, initiation (module M00082, complete in this genome):
1. Acetyl-CoA <=> Malonyl-CoA. ATP + Acetyl-CoA + HCO3- <=> ADP + Orthophosphate + Malonyl-CoA (R00742, EC 6.4.1.2). Catalysed by acetyl-CoA carboxylase, biotin carboxylase subunit: Dd703_2383, Dd703_3684; acetyl-CoA carboxylase carboxyl transferase subunit alpha: Dd703_2964; acetyl-CoA carboxylase carboxyl transferase subunit beta: Dd703_2574; acetyl-CoA carboxylase biotin carboxyl carrier protein: Dd703_2384, Dd703_3683; acetyl-CoA/propionyl-CoA/long-chain acyl-CoA carboxylase, biotin carboxylase, biotin carboxyl carrier protein: Dd703_3292.
2. Malonyl-CoA => Malonyl-[acyl-carrier protein]. Malonyl-CoA + Acyl-carrier protein <=> CoA + Malonyl-[acyl-carrier protein] (R01626, EC 2.3.1.39). Catalysed by [acyl-carrier-protein] S-malonyltransferase: Dd703_1586.
3. From the substrate of step 1: Acetyl-CoA => Acetyl-[acyl-carrier protein]. Reaction R01624. No gene is listed for this step.
4. Acetyl-[acyl-carrier protein] + Malonyl-[acyl-carrier protein] => Acetoacetyl-[acp]. Reaction R04355 (Dd703_2585, Dd703_1589), as in step 1 of module M00083.
- Alternative to steps 3-4: Acetyl-CoA + Malonyl-[acyl-carrier protein] => Acetoacetyl-[acp]. Acetyl-CoA + Malonyl-[acyl-carrier protein] <=> Acetoacetyl-[acp] + CoA + CO2 (R10707, EC 2.3.1.180). Catalysed by 3-oxoacyl-[acyl-carrier-protein] synthase III: Dd703_0101, Dd703_0104, Dd703_1585, Dd703_2321, Dd703_3097.

Further reactions:
- Hexadecanoic acid => Palmitoyl-CoA. ATP + Hexadecanoic acid + CoA <=> AMP + Palmitoyl-CoA + Diphosphate (R01280, EC 6.2.1.3). Catalysed by long-chain-fatty-acid---CoA ligase: Dd703_0633, Dd703_2010, Dd703_3087, Dd703_3943.
- Acyl-[acyl-carrier protein] + Malonyl-[acyl-carrier protein] => 3-Oxoacyl-[acyl-carrier protein]. Acyl-[acyl-carrier protein] + Malonyl-[acyl-carrier protein] <=> 3-Oxoacyl-[acyl-carrier protein] + CO2 + Acyl-carrier protein (R02768, EC 2.3.1.179, 2.3.1.41). Catalysed by 3-oxoacyl-[acyl-carrier-protein] synthase I: Dd703_2585; 3-oxoacyl-[acyl-carrier-protein] synthase II: Dd703_1589.
- 3-Oxoacyl-[acyl-carrier protein] <=> (3R)-3-Hydroxyacyl-[acyl-carrier protein]. (3R)-3-Hydroxyacyl-[acyl-carrier protein] + NADP+ <=> 3-Oxoacyl-[acyl-carrier protein] + NADPH + H+ (R02767, EC 1.1.1.100). Catalysed by 3-oxoacyl-[acyl-carrier protein] reductase: Dd703_0684, Dd703_1587, Dd703_1811.
- (3R)-3-Hydroxyacyl-[acyl-carrier protein] <=> trans-2,3-Dehydroacyl-[acyl-carrier protein]. (3R)-3-Hydroxyacyl-[acyl-carrier protein] <=> trans-2,3-Dehydroacyl-[acyl-carrier protein] + H2O (R10208, EC 4.2.1.59). Catalysed by 3-hydroxyacyl-[acyl-carrier protein] dehydratase / trans-2-decenoyl-[acyl-carrier protein] isomerase: Dd703_1563; 3-hydroxyacyl-[acyl-carrier-protein] dehydratase: Dd703_2969.
- trans-2,3-Dehydroacyl-[acyl-carrier protein] <=> Acyl-[acyl-carrier protein]. Acyl-[acyl-carrier protein] + NAD+ <=> trans-2,3-Dehydroacyl-[acyl-carrier protein] + NADH + H+ (R01403, EC 1.3.1.9). Catalysed by enoyl-[acyl-carrier protein] reductase I: Dd703_1713.
- trans-2,3-Dehydroacyl-[acyl-carrier protein] <=> Acyl-[acyl-carrier protein]. Acyl-[acyl-carrier protein] + NADP+ <=> trans-2,3-Dehydroacyl-[acyl-carrier protein] + NADPH + H+ (R01404, EC 1.3.1.10). Catalysed by enoyl-[acyl-carrier protein] reductase I: Dd703_1713.
- Hexadecanoyl-[acp] + Malonyl-[acyl-carrier protein] => 3-Oxostearoyl-[acp]. Hexadecanoyl-[acp] + Malonyl-[acyl-carrier protein] <=> 3-Oxostearoyl-[acp] + Acyl-carrier protein + CO2 (R07762, EC 2.3.1.179, 2.3.1.41). Catalysed by 3-oxoacyl-[acyl-carrier-protein] synthase I: Dd703_2585; 3-oxoacyl-[acyl-carrier-protein] synthase II: Dd703_1589.
- 3-Oxostearoyl-[acp] <=> (3R)-3-Hydroxyoctadecanoyl-[acyl-carrier protein]. 3-Oxostearoyl-[acp] + NADPH + H+ <=> (3R)-3-Hydroxyoctadecanoyl-[acyl-carrier protein] + NADP+ (R07763, EC 1.1.1.100). Catalysed by 3-oxoacyl-[acyl-carrier protein] reductase: Dd703_0684, Dd703_1587, Dd703_1811.
- (3R)-3-Hydroxyoctadecanoyl-[acyl-carrier protein] <=> (2E)-Octadecenoyl-[acp]. (3R)-3-Hydroxyoctadecanoyl-[acyl-carrier protein] <=> (2E)-Octadecenoyl-[acp] + H2O (R07764, EC 2.3.1.-, 4.2.1.-). Catalysed by 3-hydroxyacyl-[acyl-carrier-protein] dehydratase: Dd703_2969.
- (2E)-Octadecenoyl-[acp] <=> Octadecanoyl-[acyl-carrier protein]. (2E)-Octadecenoyl-[acp] + NADH + H+ <=> Octadecanoyl-[acyl-carrier protein] + NAD+ (R07765, EC 1.3.1.9). Catalysed by enoyl-[acyl-carrier protein] reductase I: Dd703_1713.
- trans-Dec-2-enoyl-[acp] <=> cis-Dec-3-enoyl-[acp] (R07639, EC 5.3.3.14). Catalysed by 3-hydroxyacyl-[acyl-carrier protein] dehydratase / trans-2-decenoyl-[acyl-carrier protein] isomerase: Dd703_1563.
- Long-chain fatty acid => Long-chain acyl-CoA. ATP + Long-chain fatty acid + CoA <=> AMP + Diphosphate + Long-chain acyl-CoA (R00390, EC 6.2.1.3). Catalysed by long-chain-fatty-acid---CoA ligase: Dd703_0633, Dd703_2010, Dd703_3087, Dd703_3943.

Other genes on the map:
- Dd703_1588: acyl carrier protein [K02078]

Modules complete in this genome:
- beta-Oxidation, acyl-CoA synthesis (M00086)
- Fatty acid biosynthesis, initiation (M00082)
- Fatty acid biosynthesis, elongation (M00083)
